# L484_005111 targets

Organism: Morus notabilis
Source: PlantRegMap
Method: promoter motif matches that lie in conserved elements or pass the FunTFBS conservation filter

Targets with a functional binding site (FunTFBS) (35):
L484_001385, L484_003235, L484_006032, L484_006694, L484_007050, L484_008518, L484_008595, L484_008939, L484_009770, L484_009771, L484_010043, L484_010254, L484_010336, L484_010745, L484_010911, L484_013202, L484_013600, L484_014065, L484_015194, L484_016225, L484_016241, L484_016549, L484_019895, L484_021672, L484_021870,
L484_022171, L484_023449, L484_023450, L484_024267, L484_025356, L484_025559, L484_026533, L484_027686, L484_027908, L484_027914

Targets with a motif in a conserved element (132):
G-type, hypothetical, L484_000885, L484_000918, L484_000927, L484_000978, L484_000979, L484_001078, L484_001436, L484_001538, L484_001950, L484_002059, L484_002107, L484_002658, L484_002659, L484_002797, L484_002985, L484_004509, L484_004668, L484_004881, L484_005010, L484_005500, L484_005644, L484_005794, L484_005930,
L484_005941, L484_006040, L484_006168, L484_006288, L484_006415, L484_006736, L484_007196, L484_007350, L484_007355, L484_007479, L484_007731, L484_008128, L484_008259, L484_008534, L484_008759, L484_009095, L484_009156, L484_009256, L484_009601, L484_009774, L484_009834, L484_010030, L484_010063, L484_010342, L484_010343,
L484_011286, L484_011319, L484_011695, L484_011736, L484_011758, L484_012319, L484_012350, L484_012463, L484_012732, L484_013008, L484_013036, L484_013162, L484_013266, L484_013686, L484_013695, L484_013993, L484_014194, L484_014658, L484_014705, L484_014719, L484_014882, L484_015118, L484_015685, L484_015777, L484_015779,
L484_016360, L484_016501, L484_016658, L484_016782, L484_016935, L484_017876, L484_018053, L484_018143, L484_018151, L484_018665, L484_018763, L484_018799, L484_018928, L484_019232, L484_019505, L484_020002, L484_020242, L484_020289, L484_020533, L484_020635, L484_020820, L484_020883, L484_020961, L484_021078, L484_021208,
L484_021914, L484_022136, L484_022360, L484_022918, L484_022929, L484_023266, L484_023360, L484_023553, L484_023822, L484_023954, L484_024266, L484_024311, L484_024778, L484_024845, L484_024949, L484_024969, L484_024988, L484_025152, L484_025422, L484_025500, L484_025501, L484_025857, L484_026046, L484_026280, L484_026281,
L484_026508, L484_026546, L484_026574, L484_026968, L484_027453, L484_027763, Major
